Cationic antimicrobial peptide (CAMP) resistance - Borrelia nietonii
KEGG pathway bny01503
Organism: Borrelia nietonii (Prokaryotes > Bacteria > Spirochaetota > Borrelia)
Genes are placed on KEGG's reference pathway by orthology. The organism may not use every step.
Class: Human Diseases > Drug resistance: antimicrobial

## Genes
- bhYOR_000629: LysM peptidoglycan-binding domain-containing protein [K01448; EC 3.5.1.28]
- bhYOR_000670: N-acetylmuramoyl-L-alanine amidase [K01448; EC 3.5.1.28]
- bhYOR_000803: trypsin-like peptidase domain-containing protein [K04771; EC 3.4.21.107]
